Organism: Flaviaesturariibacter aridisoli. Proteins placed by automatic annotation (unreviewed entries).

Sub-pathway: L-alanine and anthranilate from L-kynurenine
Step 1 of 1: kynureninase (EC 3.7.1.3). Genes: kynU (E0486_02085, A0A4R4E5X8)
  3-hydroxy-L-kynurenine + H2O = 3-hydroxyanthranilate + L-alanine + H(+) [RHEA:25143]
  L-kynurenine + H2O = anthranilate + L-alanine + H(+) [RHEA:16813]

Pathway: L-kynurenine degradation (amino-acid degradation) in Flaviaesturariibacter aridisoli.
